L-phenylalanine biosynthesis in Stachybotrys chartarum IBT 7711

Class: Amino-acid biosynthesis. Proteins placed by automatic annotation (unreviewed entries).

Sub-pathway: phenylpyruvate from prephenate
Step 1 of 1: prephenate dehydratase (EC 4.2.1.51). Genes: S7711_03024 (A0A084APD5)
  prephenate + H(+) = 3-phenylpyruvate + CO2 + H2O [RHEA:21648]
